Methionine Metabolism in Gynuella sunshinyii YC6258
Subsystem of EMBL GEMs Gynuella sunshinyii YC6258, a genome-scale metabolic model of Gynuella sunshinyii YC6258. It holds 19 reactions and 17 genes.
The model file names no subsystems; reactions are grouped by the subsystem or pathway that their identifiers have in BiGG, VMH, KEGG or MetaCyc, so a group may be only a fragment of its pathway.

reaction | equation | compartment | EC | gene rule | PMID
Homoserine O trans acetylase | Acetyl-CoA + L-Homoserine <=> CoA + O Acetyl L homoserine | cytosol | 2.3.1.31 | WP_044616122.1 or (WP_044615863.1 and WP_044615864.1) | -
O acetylhomoserine  thiol  lyase | Hydrogen sulfide + O Acetyl L homoserine => Acetate + H+ + L-Homocysteine | cytosol | 2.5.1.49 | WP_044616122.1 or WP_044617570.1 | -
Adenosylhomocysteinase | S-Adenosyl-L-homocysteine + H2O <=> Adenosine + L-Homocysteine | cytosol | 3.3.1.1 | WP_044615579.1 or WP_044615599.1 | -
Cystathionine beta synthase | L-Homocysteine + L-Serine => L-Cystathionine + H2O | cytosol | 4.2.1.22 | - | -
Cystathionine g lyase | L-Cystathionine + H2O => 2-Oxobutanoate + L-Cysteine + Ammonium | cytosol | 4.4.1.1 | WP_044615426.1 | -
Metb1 | L-Cysteine + O Acetyl L homoserine => Acetate + L-Cystathionine + H+ | cytosol | 2.5.1.48 | - | -
Cystathionine b-lyase | L-Cystathionine + H2O => L-Homocysteine + Ammonium + Pyruvate | cytosol | 4.4.1.8 | WP_044617502.1 | -
Homocysteine S-methyltransferase | S-Adenosyl-L-methionine + L-Homocysteine => S-Adenosyl-L-homocysteine + H+ + L-Methionine | cytosol | 2.1.1.10 | WP_044618725.1 | -
Cytosine 5 methyltransferase | S-Adenosyl-L-methionine + Cytosine <=> S-Adenosyl-L-homocysteine + H+ + 5-Methylcytosine | cytosol | 2.1.1.37 | - | -
Methionine adenosyltransferase | ATP + H2O + L-Methionine => S-Adenosyl-L-methionine + Phosphate + Diphosphate | cytosol | 2.5.1.6 | WP_044615598.1 | -
Methionine g lyase | H2O + L-Methionine => 2-Oxobutanoate + Ammonium + Methanethiol | cytosol | 4.4.1.11 | WP_044615426.1 | -
Methionine oxidation (spontaneous) | Hydrogen peroxide + L-Methionine => H2O + L-Methionine Sulfoxide | cytosol | - | none (spontaneous) | -
L-methionine-S-oxide reductase | L-Methionine Sulfoxide + Reduced thioredoxin => H2O + L-Methionine + Oxidized thioredoxin | cytosol | 1.8.4.14 | (WP_044615624.1 and WP_044616351.1) or (WP_044616351.1 and WP_044619823.1) | -
Methionine oxidation 2 (spontaneous) | Hydrogen peroxide + L-Methionine => H2O + L-methionine-R-sulfoxide | cytosol | - | none (spontaneous) | -
L-methionine-R-sulfoxide reductase | L-methionine-R-sulfoxide + Reduced thioredoxin => H2O + L-Methionine + Oxidized thioredoxin | cytosol | 1.8.4.14 | WP_044617365.1 or (WP_044615624.1 and WP_044617365.1) or (WP_044617365.1 and WP_044619823.1) | -
Homocysteine Methyltransferase | L-Homocysteine + S-Methyl-L-methionine => H+ + 2 L-Methionine | cytosol | 2.1.1.10 | WP_044618725.1 | -
Methionine synthase | 5-Methyltetrahydrofolate + L-Homocysteine => H+ + L-Methionine + 5,6,7,8-Tetrahydrofolate | cytosol | 2.1.1.13 | WP_044615324.1 or WP_044616379.1 or WP_044617575.1 | -
METS | 5-Methyltetrahydrofolate + L-Homocysteine => L-Methionine + 5,6,7,8-Tetrahydrofolate | cytosol | 2.1.1.13 | WP_044615324.1 or WP_044617575.1 | -
Homoserine O-succinyltransferase | L-Homoserine + Succinyl-CoA => CoA + O-Succinyl-L-homoserine | cytosol | 2.3.1.46 | - | -